One subsystem of AGORA2 Bacteroides salanitronis DSM 18170, a genome-scale metabolic model of Bacteroides salanitronis DSM 18170, version 2.01: 12 reactions and 19 genes.

1. Carbamoyl-Phosphate Synthase (Glutamine-Hydrolysing), EC 6.3.5.5
   2 ATP + L-glutamine + H2O + Bicarbonate → 2 ADP + Carbamoyl phosphate + L-glutamate + 2 H+ + phosphate  (cytosol)
   Genes: BACSA_RS17935 and (BACSA_RS14460 or BACSA_RS17940)
   Rhea 18636; KEGG R00575; MetaNetX MNXR96485

2. aspartate carbamoyltransferase, EC 2.1.3.2
   L-aspartate + Carbamoyl phosphate → N-Carbamoyl-L-aspartate + H+ + phosphate  (cytosol)
   Genes: BACSA_RS03360 or BACSA_RS03365
   Rhea 20016; KEGG R01397; MetaNetX MNXR96080

3. Dihydroorotase, EC 3.5.2.3
   (S)-dihydroorotate + H2O ⇌ N-Carbamoyl-L-aspartate + H+  (cytosol)
   Genes: BACSA_RS01015
   Rhea 24299; KEGG R01993; MetaNetX MNXR97428

4. CTP Synthase (Glutamine), EC 6.3.4.2
   ATP + L-glutamine + H2O + UTP → ADP + CTP + L-glutamate + 2 H+ + phosphate  (cytosol)
   Genes: BACSA_RS03865
   Rhea 26429; KEGG R00573; MetaNetX MNXR96945

5. dihydoorotic acid dehydrogenase (quinone8), EC 1.3.5.2
   (S)-dihydroorotate + Ubiquinone-8 → Orotate + Ubiquinol-8  (cytosol)
   Genes: BACSA_RS03250 and BACSA_RS03245
   MetaNetX MNXR68704

6. Orotidine-5-phosphate pyrophosphate phosphoribosyltransferase, EC 2.4.2.10
   Orotate + 5-Phospho-alpha-D-ribose 1-diphosphate → Orotidine 5-phosphate + Diphosphate  (cytosol)
   Genes: BACSA_RS10410
   MetaNetX MNXR69599

7. Orotidine-5-Phosphate Decarboxylase, EC 4.1.1.23
   H+ + Orotidine 5-phosphate → CO2 + UMP  (cytosol)
   Genes: BACSA_RS17085
   Rhea 11599; KEGG R00965; MetaNetX MNXR102190

8. dihydroorotic acid (menaquinone-8), EC 1.3.5.2
   (S)-dihydroorotate + Menaquinone 8 → Menaquinol 8 + Orotate  (cytosol)
   Genes: BACSA_RS03245 and BACSA_RS03250
   MetaNetX MNXR26702

9. Uridine Kinase (ATP:Uridine), EC 2.7.1.213, 2.7.1.48
   ATP + Uridine → ADP + H+ + UMP  (cytosol)
   Genes: BACSA_RS06880 or BACSA_RS09355
   KEGG R00964; MetaNetX MNXR105162

10. uridine kinase (GTP:Uridine), EC 2.7.1.48
   GTP + Uridine → GDP + H+ + UMP  (cytosol)
   Genes: BACSA_RS09355 or BACSA_RS06880
   KEGG R00968; MetaNetX MNXR105163

11. uridine kinase (ITP:Uridine), EC 2.7.1.48
   ITP(3-) + Uridine → H+ + IDP(3-) + UMP  (cytosol)
   Genes: BACSA_RS09355 or BACSA_RS06880
   KEGG R00970; MetaNetX MNXR105164

12. yUMP synthetase, EC 4.2.1.70
   alpha-D-Ribose 5-phosphate + uracil ⇌ H2O + Pseudouridine 5-phosphate  (cytosol)
   Genes: (BACSA_RS00760 and BACSA_RS11565) or (BACSA_RS01305 and unknown genes and BACSA_RS07220 and BACSA_RS04525 and BACSA_RS09495)
   MetaNetX MNXR70083

Genes: BACSA_RS03360, BACSA_RS03365, BACSA_RS17935, BACSA_RS14460, BACSA_RS17940, BACSA_RS03865, BACSA_RS03250, BACSA_RS03245, BACSA_RS01015, BACSA_RS17085, BACSA_RS10410, BACSA_RS06880, BACSA_RS09355, BACSA_RS00760, BACSA_RS11565, BACSA_RS01305, BACSA_RS07220, BACSA_RS04525, BACSA_RS09495

Subsystem: Pyrimidine synthesis